Cysteine Metabolism in Pseudonocardia asaccharolytica DSM 44247 NBRC 16224
Subsystem of EMBL GEMs Pseudonocardia asaccharolytica DSM 44247 NBRC 16224, a genome-scale metabolic model of Pseudonocardia asaccharolytica DSM 44247 NBRC 16224. It holds 6 reactions and 9 genes.
The model file names no subsystems; reactions are grouped by the subsystem or pathway that their identifiers have in BiGG, VMH, KEGG or MetaCyc, so a group may be only a fragment of its pathway.

- Cys-Gly + H2O → L-Cysteine + Glycine in the cytosol. Alanyl aminopeptidase (cys-gly) (EC 3.4.13.18), encoded by WP_028931944.1 or WP_037055254.1.
- ATP + GTP + H2O + Sulfate → Adenosine 5'-phosphosulfate + GDP + Phosphate + Diphosphate in the cytosol. Sulfate adenyltransferase (EC 2.7.7.4), encoded by WP_028929163.1.
- Acetyl-CoA + L-Serine ⇌ O-Acetyl-L-serine + CoA in the cytosol. Serine O-acetyltransferase (EC 2.3.1.30), encoded by WP_028929984.1.
- O-Acetyl-L-serine + Hydrogen sulfide → Acetate + L-Cysteine + H+ in the cytosol. Cysteine synthase (EC 2.5.1.65), encoded by WP_028929918.1 or WP_028931469.1 or WP_037056977.1.
- O-Acetyl-L-serine + Thiosulfate → Acetate + S-Sulfo-L-cysteine in the cytosol. O-acetyl-L-serine sulfhydrylase (EC 2.5.1.47), encoded by WP_028929918.1 or WP_028930958.1.
- 5 H+ + 3 NADPH + Sulfite → 3 H2O + Hydrogen sulfide + 3 NADP+ in the cytosol. Sulfite reductase  NADPH2 (EC 1.8.1.2), encoded by WP_028931449.1.